A KEGG organism pathway
Organism: Pseudomonas wadenswilerensis B21-022
The steps and any description are KEGG's general ones. This genome's genes are matched to them by orthology.
Only part of this genome's gene assignments is listed here.

Reactions:
* L-Asparaginyl-tRNA(Asn) => L-Aspartyl-tRNA(Asn). L-Asparaginyl-tRNA(Asn) + L-Glutamate + Orthophosphate + ADP <=> L-Aspartyl-tRNA(Asn) + L-Glutamine + ATP + H2O (R04212, EC 6.3.5.6). Catalysed by aspartyl-tRNA(Asn)/glutamyl-tRNA(Gln) amidotransferase subunit B: gatB (LOY45_04680).
* Glutaminyl-tRNA => L-Glutamyl-tRNA(Gln). Glutaminyl-tRNA + L-Glutamate + Orthophosphate + ADP <=> L-Glutamyl-tRNA(Gln) + L-Glutamine + ATP + H2O (R03905, EC 6.3.5.7). Catalysed by aspartyl-tRNA(Asn)/glutamyl-tRNA(Gln) amidotransferase subunit B: gatB.
* L-Lysine => L-Lysyl-tRNA. ATP + L-Lysine + tRNA(Lys) <=> AMP + Diphosphate + L-Lysyl-tRNA (R03658, EC 6.1.1.6). Catalysed by lysyl-tRNA synthetase, class II: lysS (LOY45_05565).
* L-Serine => L-Seryl-tRNA(Ser). ATP + L-Serine + tRNA(Ser) <=> AMP + Diphosphate + L-Seryl-tRNA(Ser) (R03662, EC 6.1.1.11). Catalysed by seryl-tRNA synthetase: serS (LOY45_09565).
* L-Tryptophan => L-Tryptophanyl-tRNA(Trp). ATP + L-Tryptophan + tRNA(Trp) <=> AMP + Diphosphate + L-Tryptophanyl-tRNA(Trp) (R03664, EC 6.1.1.2). Catalysed by tryptophanyl-tRNA synthetase: LOY45_21945.
* L-Glutamate => L-Glutamyl-tRNA(Glu). tRNA(Glu) + L-Glutamate + ATP <=> L-Glutamyl-tRNA(Glu) + Diphosphate + AMP (R05578, EC 6.1.1.17). Catalysed by glutamyl-tRNA synthetase: gltX (LOY45_18780).
* L-Serine => L-Seryl-tRNA(Sec). ATP + L-Serine + tRNA(Sec) <=> AMP + Diphosphate + L-Seryl-tRNA(Sec) (R08218, EC 6.1.1.11). Catalysed by seryl-tRNA synthetase: serS.

The pathway described above: Aminoacyl-tRNA biosynthesis - Pseudomonas wadenswilerensis B21-022
KEGG pathway pwd00970
Class: Genetic Information Processing > Translation
